A KEGG organism pathway
Organism: Caenorhabditis briggsae (nematode) (Eukaryotes > Animals > other Ecdysozoa > Nematodes)
The steps and any description are KEGG's general ones. This genome's genes are matched to them by orthology.

Reaction sequence 1:
1. L-Glutamate => 4-Aminobutanoate. L-Glutamate <=> 4-Aminobutanoate + CO2 (R00261, EC 4.1.1.15). Catalysed by glutamate decarboxylase: Cbr-unc-25 (CBG_15755).
2. 4-Aminobutanoate <=> Succinate semialdehyde. 4-Aminobutanoate + 2-Oxoglutarate <=> Succinate semialdehyde + L-Glutamate (R01648, EC 2.6.1.19). Catalysed by 4-aminobutyrate aminotransferase / (S)-3-amino-2-methylpropionate transaminase: Cbr-gta-1 (CBG_03400).
3. Succinate semialdehyde => Succinate. Succinate semialdehyde + NAD+ + H2O <=> Succinate + NADH + H+ (R00713, EC 1.2.1.24). Catalysed by succinate-semialdehyde dehydrogenase: Cbr-alh-7 (CBG_20774).

Reaction sequence 2 (genes listed for only part of it):
1. Acetyl-CoA <=> Acetoacetyl-CoA. 2 Acetyl-CoA <=> CoA + Acetoacetyl-CoA (R00238, EC 2.3.1.9). Catalysed by acetyl-CoA C-acetyltransferase: CBG_24740, Cbr-kat-1 (CBG_24741).
2. Acetoacetyl-CoA + Acetyl-CoA => (S)-3-Hydroxy-3-methylglutaryl-CoA. (S)-3-Hydroxy-3-methylglutaryl-CoA + CoA <=> Acetyl-CoA + H2O + Acetoacetyl-CoA (R01978, EC 2.3.3.10). Catalysed by hydroxymethylglutaryl-CoA synthase: CBG_09344.
3. (S)-3-Hydroxy-3-methylglutaryl-CoA => Acetoacetate + Acetyl-CoA. (S)-3-Hydroxy-3-methylglutaryl-CoA <=> Acetyl-CoA + Acetoacetate (R01360, EC 4.1.3.4). Catalysed by hydroxymethylglutaryl-CoA lyase: CBG_22170.
4. Acetoacetate <=> (R)-3-Hydroxybutanoate. Reaction R01361. No gene is listed for this step.
5. From the product of step 3: Acetoacetate => Acetone. Reaction R01366. No gene is listed for this step.

Further reactions:
Acetoacetate <=> Acetoacetyl-CoA. Succinyl-CoA + Acetoacetate <=> Succinate + Acetoacetyl-CoA (R00410, EC 2.8.3.5). Catalysed by 3-oxoacid CoA-transferase: CBG_00970.
Acetoacetate => Acetoacetyl-CoA. ATP + Acetoacetate + CoA <=> AMP + Diphosphate + Acetoacetyl-CoA (R01357, EC 6.2.1.16). Catalysed by acetoacetyl-CoA synthetase: Cbr-sur-5 (CBG_11014).
Crotonoyl-CoA <=> (S)-3-Hydroxybutanoyl-CoA. (S)-3-Hydroxybutanoyl-CoA <=> Crotonoyl-CoA + H2O (R03026, EC 4.2.1.17). Catalysed by enoyl-CoA hydratase: Cbr-ech-7 (CBG_08743), CBG_09979, Cbr-ech-6 (CBG_10003); enoyl-CoA hydratase / long-chain 3-hydroxyacyl-CoA dehydrogenase: CBG_12562.
(S)-3-Hydroxybutanoyl-CoA <=> Acetoacetyl-CoA. (S)-3-Hydroxybutanoyl-CoA + NAD+ <=> Acetoacetyl-CoA + NADH + H+ (R01975, EC 1.1.1.35). Catalysed by 3-hydroxyacyl-CoA dehydrogenase: Cbr-ech-8 (CBG_03387), Cbr-ech-9 (CBG_03388), Cbr-hacd-1 (CBG_06566), CBG_10094, CBG_16139.
2-Oxoglutarate => 2-Hydroxyglutarate. 2-Hydroxyglutarate + FAD <=> 2-Oxoglutarate + FADH2 (R03534, EC 1.1.99.2). Catalysed by 2-hydroxyglutarate dehydrogenase: CBG_06643.

Compounds on the reference map, across all species:
Pyruvate; Acetyl-CoA; L-Glutamate; 2-Oxoglutarate; Succinate; Succinyl-CoA; Fumarate; Methanol; Butanoyl-CoA; Acetoacetate; Acetone; Succinate semialdehyde; Butanoic acid; Acetoacetyl-CoA; 4-Aminobutanoate; (S)-3-Hydroxy-3-methylglutaryl-CoA; (R)-Malate; Diacetyl; (R)-Acetoin; Crotonoyl-CoA; 4-Hydroxybutanoic acid; (R)-3-Hydroxybutanoate; (S)-3-Hydroxybutanoyl-CoA; Maleic acid; Butanal; (S)-Acetoin; Propan-2-ol; Vinylacetyl-CoA; Glutaconyl-1-CoA; Butanoylphosphate; 2-Hydroxyglutarate; (R,R)-Butane-2,3-diol; (S,S)-Butane-2,3-diol; 2-Hydroxyglutaryl-CoA; (R)-3-Hydroxybutanoyl-CoA; (R)-3-((R)-3-Hydroxybutanoyloxy)butanoate; (S)-2-Acetolactate; 1-Butanol; Poly-beta-hydroxybutyrate; 3-Butynoate; 3-Butyn-1-al; 3-Butyn-1-ol; 4-Hydroxybutyryl-CoA; Methyl acetate; meso-2,3-Butanediol; Propane; Butane

Name of this pathway: Butanoate metabolism - Caenorhabditis briggsae (nematode)
KEGG pathway cbr00650
Class: Metabolism > Carbohydrate metabolism

Modules complete in this genome:
GABA (gamma-Aminobutyrate) shunt (M00027)

Related pathways:
Glycolysis / Gluconeogenesis; Citrate cycle (TCA cycle); Alanine, aspartate and glutamate metabolism; Arginine and proline metabolism; Pyruvate metabolism; Vitamin B6 metabolism
